L-leucine biosynthesis in Paraburkholderia atlantica

Class: Amino-acid biosynthesis. Proteins placed by automatic annotation (unreviewed entries).

Sub-pathway: L-leucine from 3-methyl-2-oxobutanoate
Step 1 of 4: 2-isopropylmalate synthase (EC 2.3.3.13). Genes: leuA (HDG40_003263, A0A6I1PLE4), leuA (HDG40_004323, A0A7W8QA47)
  3-methyl-2-oxobutanoate + acetyl-CoA + H2O = (2S)-2-isopropylmalate + CoA + H(+) [RHEA:21524]
Step 2 of 4: 3-isopropylmalate dehydratase (EC 4.2.1.33). Genes: leuD (HDG40_000902, D5WEM0), leuC (HDG40_000904, A0A6I1PZ40), leuC (HDG40_002273, A0A7W8Q5K6), leuD (HDG40_002272, A0A7W8Q6E8)
  (2R,3S)-3-isopropylmalate = (2S)-2-isopropylmalate [RHEA:32287]
Step 3 of 4: 3-isopropylmalate dehydrogenase (EC 1.1.1.85). Genes: leuB (HDG40_000901, A0A7W8Q3W0)
  (2R,3S)-3-isopropylmalate + NAD(+) = 4-methyl-2-oxopentanoate + CO2 + NADH [RHEA:32271]
Step 4 of 4: branched-chain-amino-acid transaminase (EC 2.6.1.42). Genes: ilvE (HDG40_005969, D5WCI6)
  L-valine + 2-oxoglutarate = 3-methyl-2-oxobutanoate + L-glutamate [RHEA:24813]
  L-isoleucine + 2-oxoglutarate = (S)-3-methyl-2-oxopentanoate + L-glutamate [RHEA:24801]
  L-leucine + 2-oxoglutarate = 4-methyl-2-oxopentanoate + L-glutamate [RHEA:18321]
